MapMan bin: Phytohormone action > jasmonic acid > biosynthesis
Species: Dioscorea dumetorum
Database: MapMan bin assignment (PLAZA 5.0)
Identifier: 11.7.1
Parent bin: Phytohormone action > jasmonic acid
Child terms with annotated genes: Phytohormone action > jasmonic acid > biosynthesis > phospholipase A (DAD1) (2); Phytohormone action > jasmonic acid > biosynthesis > 13-lipoxygenase (LOX) (6); Phytohormone action > jasmonic acid > biosynthesis > allene oxidase synthase (AOS) (6); Phytohormone action > jasmonic acid > biosynthesis > allene oxidase cyclase (AOC) (2); Phytohormone action > jasmonic acid > biosynthesis > oxophytodienoate export protein (JASSY) (2); Phytohormone action > jasmonic acid > biosynthesis > oxophytodienoate reductase (OPR3) (1); Phytohormone action > jasmonic acid > biosynthesis > OPC-8:CoA synthetase (ACS) (2); Phytohormone action > jasmonic acid > biosynthesis > OPC-8:CoA oxidase (ACX1) (2); Phytohormone action > jasmonic acid > biosynthesis > acyl-CoA thioesterase (ACH) (4)

Phytohormone action > jasmonic acid > biosynthesis > phospholipase A (DAD1) (2):
- DDU681G0288
- DDU514G0002

Phytohormone action > jasmonic acid > biosynthesis > 13-lipoxygenase (LOX) (6):
- DDU047G0047
- DDU739G0561
- DDU014G0007
- DDU550G0186
- DDU550G0150
- DDU733G0017

Phytohormone action > jasmonic acid > biosynthesis > allene oxidase synthase (AOS) (6):
DDU009G0074, DDU256G0223, DDU389G0057, DDU693G0001, DDU797G0008, DDU801G0316

Phytohormone action > jasmonic acid > biosynthesis > allene oxidase cyclase (AOC) (2):
DDU231G0002 DDU314G0154

Phytohormone action > jasmonic acid > biosynthesis > oxophytodienoate export protein (JASSY) (2):
- DDU027G0019
- DDU756G0011

Phytohormone action > jasmonic acid > biosynthesis > oxophytodienoate reductase (OPR3) (1):
- DDU440G0192

Phytohormone action > jasmonic acid > biosynthesis > OPC-8:CoA synthetase (ACS) (2):
DDU407G0453, DDU882G0008

Phytohormone action > jasmonic acid > biosynthesis > OPC-8:CoA oxidase (ACX1) (2):
- DDU643G0095
- DDU102G0265

Phytohormone action > jasmonic acid > biosynthesis > acyl-CoA thioesterase (ACH) (4):
- DDU002G0654
- DDU258G0064
- DDU148G0007
- DDU914G0157
